A KEGG organism pathway
Organism: Microbacterium wangruii (Prokaryotes > Bacteria > Actinomycetota > Microbacterium)
Derived from the reference map by orthology, which does not show that the pathway is active here.
Only part of this genome's gene assignments is listed here.

Reaction sequence 1 (genes listed for only part of it)
1) GTP => 2,5-Diamino-6-(5-phospho-D-ribosylamino)pyrimidin-4(3H)-one. GTP + 4 H2O <=> Formate + 2,5-Diamino-6-(5-phospho-D-ribosylamino)pyrimidin-4(3H)-one + 2 Orthophosphate (R00425, EC 3.5.4.25). Catalysed by 3,4-dihydroxy 2-butanone 4-phosphate synthase / GTP cyclohydrolase II: ribB (QNO26_11910).
2) 2,5-Diamino-6-(5-phospho-D-ribosylamino)pyrimidin-4(3H)-one => 5-Amino-6-(5'-phosphoribosylamino)uracil. 2,5-Diamino-6-(5-phospho-D-ribosylamino)pyrimidin-4(3H)-one + H2O <=> 5-Amino-6-(5'-phosphoribosylamino)uracil + Ammonia (R03459, EC 3.5.4.26). Catalysed by diaminohydroxyphosphoribosylaminopyrimidine deaminase / 5-amino-6-(5-phosphoribosylamino)uracil reductase: ribD (QNO26_11900).
3) 5-Amino-6-(5'-phosphoribosylamino)uracil => 5-Amino-6-(5'-phospho-D-ribitylamino)uracil. 5-Amino-6-(5'-phospho-D-ribitylamino)uracil + NADP+ <=> 5-Amino-6-(5'-phosphoribosylamino)uracil + NADPH + H+ (R03458, EC 1.1.1.193). Catalysed by diaminohydroxyphosphoribosylaminopyrimidine deaminase / 5-amino-6-(5-phosphoribosylamino)uracil reductase: ribD.
4) 5-Amino-6-(5'-phospho-D-ribitylamino)uracil => 5-Amino-6-(1-D-ribitylamino)uracil. Reaction R07280.
5) New starting compound: D-Ribulose 5-phosphate => L-3,4-Dihydroxybutan-2-one 4-phosphate. D-Ribulose 5-phosphate <=> L-3,4-Dihydroxybutan-2-one 4-phosphate + Formate (R07281, EC 4.1.99.12). Catalysed by 3,4-dihydroxy 2-butanone 4-phosphate synthase / GTP cyclohydrolase II: ribB.
6) 5-Amino-6-(1-D-ribitylamino)uracil + L-3,4-Dihydroxybutan-2-one 4-phosphate => 6,7-Dimethyl-8-(D-ribityl)lumazine. 5-Amino-6-(1-D-ribitylamino)uracil + L-3,4-Dihydroxybutan-2-one 4-phosphate <=> 6,7-Dimethyl-8-(D-ribityl)lumazine + 2 H2O + Orthophosphate (R04457, EC 2.5.1.78). Catalysed by 6,7-dimethyl-8-ribityllumazine synthase: ribH (QNO26_11915).
7) 6,7-Dimethyl-8-(D-ribityl)lumazine => Riboflavin. Reaction R00066.
8) Riboflavin => FMN. Reaction R00549.
9) FMN => FAD. Reaction R00161.

This pathway is Riboflavin metabolism - Microbacterium wangruii.
KEGG pathway mwn00740
Class: Metabolism > Metabolism of cofactors and vitamins

Modules complete in this genome
* Riboflavin biosynthesis, plants and bacteria, GTP => riboflavin/FMN/FAD (M00125)
